UDP-alpha-D-glucuronate biosynthesis in Bifidobacterium olomucense

Class: Nucleotide-sugar biosynthesis. Proteins placed by automatic annotation (unreviewed entries).

Sub-pathway: UDP-alpha-D-glucuronate from UDP-alpha-D-glucose
Step 1 of 1: UDP-glucose 6-dehydrogenase (EC 1.1.1.22). Genes: G1C97_1390 (A0A7Y0EXW7), G1C97_2080 (A0A7Y0HYA8)
  UDP-alpha-D-glucose + 2 NAD(+) + H2O = UDP-alpha-D-glucuronate + 2 NADH + 3 H(+) [RHEA:23596]
